One subsystem of Alloclostridium_intestinigallinarum_corn_gapFilled_adapted (ParkinsonLab/Chicken_microbiome), a genome-scale metabolic model of Candidatus Alloclostridium intestinigallinarum: 5 reactions and 1 gene.

- Acetate + Butyryl-CoA ⇌ Acetyl-CoA + Butyrate in the cytosol. Butanoyl-CoA:acetate CoA-transferase (EC 2.8.3.8), encoded by k141_676_1055_6.
- Acetate + Acetoacetyl-CoA ⇌ Acetyl-CoA + Acetoacetate in the cytosol. Acetoacetyl-CoA:acetate CoA-transferase (EC 2.8.3.1, 2.8.3.8), encoded by k141_676_1055_6.
- H+ + Acetyl-CoA + 3-Hydroxy-5-oxohexanoate ⇌ Acetate + 3-Hydroxy-5-oxohexanoyl-CoA in the cytosol. 3-hydroxy-5-oxohexanoyl-CoA:acetate CoA-transferase (EC 2.8.3.1, 2.8.3.8), encoded by k141_676_1055_6.
- Acetate + Acyl-CoA → H+ + Acetyl-CoA + Alkanate in the cytosol. Acyl-CoA:acetate CoA-transferase (EC 2.8.3.1, 2.8.3.8), encoded by k141_676_1055_6.
- Acetyl-CoA + Hexanoate ⇌ Acetate + Hexanoyl-CoA in the cytosol. Acetyl-CoA:hexanoate-CoA transferase (EC 2.8.3.1, 2.8.3.8), encoded by k141_676_1055_6.

Subsystem: succinate fermentation to butanoate